Organism: Homo sapiens

Components:
1. BDH1 (D-beta-hydroxybutyrate dehydrogenase, mitochondrial, UniProt Q02338)
2. LPCAT4 (Lysophospholipid acyltransferase LPCAT4, UniProt Q643R3)

hu.MAP: huMAP3_02486.1
Evidence: machine learning method evidence used in automatic assertion (ECO:0008004)

Complex: Predicted complex BDH1-LPCAT4
Complex Portal accession: CPX-10878